Base excision repair - Rathayibacter iranicus
KEGG pathway ria03410
Organism: Rathayibacter iranicus (Prokaryotes > Bacteria > Actinomycetota > Rathayibacter)
Genes are placed on KEGG's reference pathway by orthology. The organism may not use every step.
Class: Genetic Information Processing > Replication and repair

[Genes]
  C7V51_07450: uracil-DNA glycosylase [K03648; EC 3.2.2.27]
  C7V51_06585: A/G-specific adenine glycosylase [K03575; EC 3.2.2.31]
  C7V51_01880: DNA-3-methyladenine glycosylase [K03652; EC 3.2.2.21]
  C7V51_05475: bifunctional DNA-formamidopyrimidine glycosylase/DNA-(apurinic or apyrimidinic site) lyase [K10563; EC 3.2.2.23, 4.2.99.18]
  C7V51_04860: DNA glycosylase [K05522; EC 3.2.2.-, 4.2.99.18]
  C7V51_09625: Fpg/Nei family DNA glycosylase [K05522; EC 3.2.2.-, 4.2.99.18]
  C7V51_14895: DNA-3-methyladenine glycosylase 2 family protein [K13529; EC 3.2.2.21]
  C7V51_06720: DNA-3-methyladenine glycosylase I [K01246; EC 3.2.2.20]
  C7V51_02200: mismatch-specific DNA-glycosylase [K03649; EC 3.2.2.28]
  C7V51_08095: exodeoxyribonuclease III [K01142; EC 3.1.11.2]
  xth (C7V51_13090): exodeoxyribonuclease III [K01142; EC 3.1.11.2]
  C7V51_05070: NAD-dependent DNA ligase LigA [K01972; EC 6.5.1.2]
